Pathway: Methane metabolism - Mammaliicoccus stepanovicii
KEGG pathway sste00680
Organism: Mammaliicoccus stepanovicii (Prokaryotes > Bacteria > Bacilli > Mammaliicoccus)
Derived from the reference map by orthology, which does not show that the pathway is active here.
Class: Metabolism > Energy metabolism

Methane is metabolized principally by methanotrophs and methanogens in the global carbon cycle. Methanotrophs consume methane as the only source of carbon, while methanogens produce methane as a metabolic byproduct. Methylotrophs, which are microorganisms that can obtain energy for growth by oxidizing one-carbon compounds, such as methanol and methane, are situated between methanotrophs and methanogens. Methanogens can obtain energy for growth by converting a limited number of substrates to methane under anaerobic conditions. Three types of methanogenic pathways are known: CO2 to methane, methanol to methane, and acetate to methane. Methanogens use 2-mercaptoethanesulfonate (CoM; coenzyme M) as the terminal methyl carrier in methanogenesis and have four enzymes for CoM biosynthesis. Coenzyme B-Coenzyme M heterodisulfide reductase (Hdr), requiring for the final reaction steps of methanogenic pathway, is divided into two types: cytoplasmic HdrABC in most methanogens and membrane-bound HdrED in Methanosarcina species. In methanotrophs and methyltrophs methane is oxidized to form formaldehyde, which is at the diverging point for further oxidation to CO2 for energy source and assimilation for biosynthesis. There are three pathways that convert formaldehyde to C2 or C3 compounds: serine pathway, ribulose monophosphate pathway, and xylulose monophosphate pathway. The first two pathways are found in prokaryotes and the third is found in yeast. As a special case of methylotrophs, various amines can be used as carbon sources in trimethylamine metabolism.

[Formaldehyde assimilation, ribulose monophosphate pathway (module M00345, partly present)]
Step 1: D-Ribulose 5-phosphate + Formaldehyde => D-arabino-Hex-3-ulose 6-phosphate. Reaction R05338. No gene is listed for this step.
Step 2: D-arabino-Hex-3-ulose 6-phosphate => D-Fructose 6-phosphate. Reaction R05339. No gene is listed for this step.
Step 3: D-Fructose 6-phosphate => D-Fructose 1,6-bisphosphate. ATP + D-Fructose 6-phosphate <=> ADP + D-Fructose 1,6-bisphosphate (R00756, EC 2.7.1.11). Catalysed by 6-phosphofructokinase 1: pfkA (SAMEA4384403_1054).
Step 4: D-Fructose 1,6-bisphosphate <=> D-Glyceraldehyde 3-phosphate. D-Fructose 1,6-bisphosphate <=> Glycerone phosphate + D-Glyceraldehyde 3-phosphate (R01068, EC 4.1.2.13). Catalysed by fructose-bisphosphate aldolase, class I: fda (SAMEA4384403_0224); fructose-bisphosphate aldolase, class II: fba (SAMEA4384403_0629).

[Further reactions]
  Glycine => L-Serine. 5,10-Methylenetetrahydrofolate + Glycine + H2O <=> Tetrahydrofolate + L-Serine (R00945, EC 2.1.2.1). Catalysed by glycine hydroxymethyltransferase: glyA (SAMEA4384403_0642).
  2-Phospho-D-glycerate <=> Phosphoenolpyruvate. 2-Phospho-D-glycerate <=> Phosphoenolpyruvate + H2O (R00658, EC 4.2.1.11). Catalysed by enolase 1/2/3: eno (SAMEA4384403_2034).
  Oxaloacetate => (S)-Malate. (S)-Malate + NAD+ <=> Oxaloacetate + NADH + H+ (R00342, EC 1.1.1.37). Catalysed by malate dehydrogenase: mdh (SAMEA4384403_1059).
  Acetate <=> Acetyl phosphate. ATP + Acetate <=> ADP + Acetyl phosphate (R00315, EC 2.7.2.1). Catalysed by acetate kinase: ackA (SAMEA4384403_1035).
  Acetyl phosphate <=> Acetyl-CoA. Acetyl-CoA + Orthophosphate <=> CoA + Acetyl phosphate (R00230, EC 2.3.1.8). Catalysed by phosphate acetyltransferase: pta_2 (SAMEA4384403_2279).
  Acetate <=> Acetyl-CoA. ATP + Acetate + CoA <=> AMP + Diphosphate + Acetyl-CoA (R00235, EC 6.2.1.1). Catalysed by acetyl-CoA synthetase: acs (SAMEA4384403_1010).
  (2R)-3-Sulfolactate => 3-Sulfopyruvate. (2R)-3-Sulfolactate + NAD+ <=> 3-Sulfopyruvate + NADH + H+ (R07136, EC 1.1.1.37). Catalysed by malate dehydrogenase: mdh.
  D-Fructose 1,6-bisphosphate => D-Fructose 6-phosphate. D-Fructose 1,6-bisphosphate + H2O <=> D-Fructose 6-phosphate + Orthophosphate (R00762, EC 3.1.3.11). Catalysed by fructose-1,6-bisphosphatase III: fbp (SAMEA4384403_0278).
  3-Phospho-D-glycerate => 3-Phosphonooxypyruvate. 3-Phospho-D-glycerate + NAD+ <=> 3-Phosphonooxypyruvate + NADH + H+ (R01513, EC 1.1.1.95). Catalysed by D-3-phosphoglycerate dehydrogenase / 2-oxoglutarate reductase: serA (SAMEA4384403_1020).
  L-Serine => 5,10-Methylenetetrahydromethanopterin. L-Serine + 5,6,7,8-Tetrahydromethanopterin <=> 5,10-Methylenetetrahydromethanopterin + Glycine + H2O (R09099, EC 2.1.2.1). Catalysed by glycine hydroxymethyltransferase: glyA.
  2-Phospho-D-glycerate <=> 3-Phospho-D-glycerate (R01518, EC 5.4.2.11, 5.4.2.12). Catalysed by 2,3-bisphosphoglycerate-dependent phosphoglycerate mutase: pgm_1 (SAMEA4384403_0291); 2,3-bisphosphoglycerate-independent phosphoglycerate mutase: pgm_2 (SAMEA4384403_2035).
  Formate => CO2. Formate + NAD+ <=> H+ + CO2 + NADH (R00519, EC 1.17.1.9). Catalysed by formate dehydrogenase major subunit: fdhA (SAMEA4384403_0450).

[Compounds on the reference map, across all species]
CO2; Pyruvate; Acetyl-CoA; Acetate; Oxaloacetate; Glycine; Glyoxylate; Formate; L-Serine; Formaldehyde; Phosphoenolpyruvate; L-Tyrosine; D-Fructose 6-phosphate; Tetrahydrofolate; Glycerone phosphate; D-Glyceraldehyde 3-phosphate; Methanol; 5,10-Methylenetetrahydrofolate; (S)-Malate; Hydroxypyruvate; Glycerone; 3-Phospho-D-glycerate; D-Ribulose 5-phosphate; Methylamine; Acetyl phosphate; D-Xylulose 5-phosphate; CO; D-Glycerate; 2-Oxoadipate; D-Fructose 1,6-bisphosphate; Tyramine; Dimethylamine; Trimethylamine; Sulfoacetaldehyde; 2-Phospho-D-glycerate; Methanofuran; Coenzyme F420; Formylmethanofuran; O-Phospho-L-serine; S-Formylglutathione; N-Methyl-L-glutamate; Reduced coenzyme F420; Trimethylamine N-oxide; 5,6,7,8-Tetrahydromethanopterin; 5-Formyl-5,6,7,8-tetrahydromethanopterin; Methane; 3-Phosphonooxypyruvate; Coenzyme M; 2-(Methylthio)ethanesulfonate; 5,10-Methenyltetrahydromethanopterin; L-Malyl-CoA; 5,10-Methylenetetrahydromethanopterin; 5-Methyl-5,6,7,8-tetrahydromethanopterin; Coenzyme B; 5-Amino-6-(1-D-ribitylamino)uracil; Coenzyme M 7-mercaptoheptanoylthreonine-phosphate heterodisulfide; 3-Sulfopyruvate; D-arabino-Hex-3-ulose 6-phosphate; (2R)-O-Phospho-3-sulfolactate; (2R)-3-Sulfolactate; S-(Hydroxymethyl)glutathione; (R)-(Homo)2-citrate; 2-Oxopimelate; 2-Oxosuberate; 7-Oxoheptanoic acid; 7-Mercaptoheptanoic acid; 7-Mercaptoheptanoylthreonine; (-)-threo-Iso(homo)2-citrate; (R)-(Homo)3-citrate; (-)-threo-Iso(homo)3-citrate; 5-Methyl-H4SPT; Tetrahydrosarcinapterin; Coenzyme F420-3; Coenzyme F420-1; Coenzyme F420-0; 7,8-Didemethyl-8-hydroxy-5-deazariboflavin; (2S)-Lactyl-2-diphospho-5'-guanosine; (2S)-2-Phospholactate; cis-(Homo)2-aconitate; cis-(Homo)3-aconitate; gamma-Glutamyltyramine; (5-Formylfuran-3-yl)methyl phosphate; [5-(Aminomethyl)furan-3-yl]methyl phosphate; [5-(Aminomethyl)furan-3-yl]methyl diphosphate; (4-{4-[2-(gamma-L-Glutamylamino)ethyl]phenoxymethyl}furan-2-yl)methanamine; 5-Amino-5-(4-hydroxybenzyl)-6-(D-ribitylimino)-5,6-dihydrouracil; Dehydro coenzyme F420-0; Enolpyruvoyl-2-diphospho-5'-guanosine

[Related pathways]
  Glycolysis / Gluconeogenesis; Pentose phosphate pathway; Glycine, serine and threonine metabolism; Lysine biosynthesis; Glyoxylate and dicarboxylate metabolism; Other carbon fixation pathways; Riboflavin metabolism; Folate biosynthesis; Nitrogen metabolism; Sulfur metabolism
